MapMan bin: Protein homeostasis > ubiquitin-proteasome system > ubiquitin-fold protein deconjugation > SUMO deconjugation > peptidase (DeSI)
Species: Ananas comosus
Database: MapMan bin assignment (PLAZA 5.0)
Identifier: 19.2.3.2.5
Parent bin: Protein homeostasis > ubiquitin-proteasome system > ubiquitin-fold protein deconjugation > SUMO deconjugation

Genes assigned to this bin (2):
- Aco014573
- LOC109726988 (desumoylating isopeptidase 1-like)
